Peroxisome - Zymomonas mobilis subsp. mobilis CP4 = NRRL B-14023
KEGG pathway zmi04146
Organism: Zymomonas mobilis subsp. mobilis CP4 = NRRL B-14023 (Prokaryotes > Bacteria > Alphaproteobacteria > Zymomonas)
Projected from a reference pathway through KEGG orthologs, so not all of it need apply to this organism.
Class: Cellular Processes > Transport and catabolism

Genes
  ZCP4_0736: isocitrate dehydrogenase (NADP) [K00031; EC 1.1.1.42]
  ZCP4_0396: catalase [K03781; EC 1.11.1.6]
  ZCP4_0266: superoxide dismutase [K04564; EC 1.15.1.1]
